One subsystem of Gut microbiome atlas model msp_0624, a genome-scale metabolic model of unclassified Ruminococcaceae (metagenomic species pangenome msp_0624): 10 reactions.
The model file names no subsystems; reactions are grouped by the subsystem or pathway that their identifiers have in BiGG, VMH, KEGG or MetaCyc, so a group may be only a fragment of its pathway.

1. (S)-malate:NAD+ oxidoreductase, EC 1.1.1.37
   NAD + L-Malate ⇌ NADH + Oxaloacetate + H+  (cytosol)

2. Pyruvate:carbon-dioxide ligase (ADP-forming), EC 6.4.1.1
   ATP + Pyruvate + H2CO3 ⇌ ADP + Phosphate + Oxaloacetate + H+  (cytosol)

3. Citrate oxaloacetate-lyase ((pro-3S)-CH2COO- -> acetyl-CoA), EC 2.3.3.1, 2.3.3.3, 4.1.3.7
   H2O + Acetyl-CoA + Oxaloacetate → CoA + H+ + Citrate  (cytosol)

4. citrate hydro-lyase, EC 4.2.1.3, 4.2.1.4
   Citrate ⇌ H2O + cis-Aconitate  (cytosol)

5. isocitrate hydro-lyase, EC 4.2.1.3
   Isocitrate ⇌ H2O + cis-Aconitate  (cytosol)

6. Isocitrate:NAD+ oxidoreductase (decarboxylating), EC 1.1.1.41, 1.1.1.286
   NAD + Isocitrate → NADH + CO2 + 2-Oxoglutarate  (cytosol)

7. 2-oxoglutarate:ferredoxin oxidoreductase (decarboxylating), EC 1.2.7.3
   CoA + 2-Oxoglutarate + 2 Oxidizedferredoxin → CO2 + 2 H+ + Succinyl-CoA + 2 Reducedferredoxin  (cytosol)

8. succinyl-CoA:enzyme N6-(dihydrolipoyl)lysine S-succinyltransferase, EC 2.3.1.61
   Succinyl-CoA + Dihydrolipoamide ⇌ CoA + S-Succinyldihydrolipoamide  (cytosol)

9. (S)-Malate hydro-lyase, EC 4.2.1.2
   L-Malate ⇌ H2O + Fumarate  (cytosol)

10. Succinate:ubiquinone oxidoreductase, EC 1.3.5.1
   Succinate + Q ⇌ Fumarate + QH2  (cytosol)

Subsystem: Citrate cycle (TCA cycle)